Glycosylphosphatidylinositol-anchor biosynthesis in Glareola pratincola

Class: Glycolipid biosynthesis. Proteins placed by automatic annotation (unreviewed entries).

Member: phosphatidylinositol N-acetylglucosaminyltransferase (EC 2.4.1.198). Genes: Piga (GLAPRA_R13204, A0A7L4M1E2)
  a 1,2-diacyl-sn-glycero-3-phospho-(1D-myo-inositol) + UDP-N-acetyl-alpha-D-glucosamine = a 6-(N-acetyl-alpha-D-glucosaminyl)-1-(1,2-diacyl-sn-glycero-3-phospho)-1D-myo-inositol + UDP + H(+) [RHEA:14789]
Other members. Genes: Pign (GLAPRA_R11011, A0A7L4LPX6), Pigm (GLAPRA_R13373, A0A7L4LTA2), Pigf (GLAPRA_R02501, A0A7L4M043), Pigl (GLAPRA_R08961, A0A7L4M3U8), Pigk (GLAPRA_R12936, A0A7L4M5A2), Pigw (GLAPRA_R00500, A0A7L4M885), Pigh (GLAPRA_R03354, A0A7L4M8L4), Pigc (GLAPRA_R14371, A0A7L4M9H3), Pigg (GLAPRA_R02880, A0A7L4MFW6), Pigx (GLAPRA_R08650, A0A7L4MGY9), Pigu (GLAPRA_R14071, A0A7L4MIH5), Pigo (GLAPRA_R05174, A0A7L4MM18), Pigp (GLAPRA_R01369, A0A7L4MPE2), Pigv (GLAPRA_R05617, A0A7L4MT67), Pigs (GLAPRA_R01346, A0A7L4MTQ9)
